1-deoxy-D-xylulose 5-phosphate biosynthesis in Mogibacterium pumilum

Class: Metabolic intermediate biosynthesis. Proteins placed by automatic annotation (unreviewed entries).

Sub-pathway: 1-deoxy-D-xylulose 5-phosphate from D-glyceraldehyde 3-phosphate and pyruvate
Step 1 of 1: 1-deoxy-D-xylulose-5-phosphate synthase (EC 2.2.1.7). Genes: dxs (AXF17_05965, A0A223ASY5)
  D-glyceraldehyde 3-phosphate + pyruvate + H(+) = 1-deoxy-D-xylulose 5-phosphate + CO2 [RHEA:12605]
